Purine metabolism in Brachymonas denitrificans DSM 15123
Subsystem of EMBL GEMs Brachymonas denitrificans DSM 15123, a genome-scale metabolic model of Brachymonas denitrificans DSM 15123. It holds 3 reactions.
The model file names no subsystems; reactions are grouped by the subsystem or pathway that their identifiers have in BiGG, VMH, KEGG or MetaCyc, so a group may be only a fragment of its pathway.

- ATP + Deoxyadenosine => ADP + DAMP + H+ in the cytosol. Deoxyadenosine kinase (EC 2.7.1.76), no gene assigned.
- ATP + Deoxyguanosine => ADP + DGMP + H+ in the cytosol. Deoxyguanosine kinase (EC 2.7.1.113, 2.7.1.145, 2.7.1.74), no gene assigned.
- Guanosine + H2O => Guanine + D-Ribose in the cytosol. Gnnuc (EC 3.2.2.8), no gene assigned.